HIF-1 signaling pathway - Marmota marmota marmota (Alpine marmot)
KEGG pathway mmma04066
Organism: Marmota marmota marmota (Alpine marmot) (Eukaryotes > Animals > Mammals > Rodents)
Genes are placed on KEGG's reference pathway by orthology. The organism may not use every step.
Class: Environmental Information Processing > Signal transduction

[Interactions and regulation (reference wiring, genes placed by orthology)]
- Key: -> activation, -| inhibition, => induced expression, =| repressed expression, --- binding, -+- dissociation, ..> indirect effect, -/- lost interaction, ... state change.
- Il6 -> Il6r
- Il6r -> Stat3 (indirect effect)
- Stat3 => Hif1a
- Ifng -> Ifngr1/Ifngr2
- Ifngr1/Ifngr2 -> Rela/Nfkb1 (indirect effect)
- Rela/Nfkb1 => Hif1a
- Ins/Egf/Igf1 -> Insr group (Insr, Egfr, Igf1r, Erbb2)
- Insr group -> Map2k1/Map2k2; Pik3cb group (Pik3cb, Pik3ca, Pik3cd, Pik3r1, Pik3r3, Pik3r2) (indirect effect)
- Map2k1/Map2k2 -> Mapk3/Mapk1
- Mapk3/Mapk1 -> Mknk1/Mknk2
- Mapk3/Mapk1 -| Eif4ebp1/107151960 [EIF4EBP1]
- Mknk1/Mknk2 -> Eif4e2 group (Eif4e2, Eif4e, Eif4e1b, 107135711 [EIF4E], 107138453 [EIF4E], 107147118 [EIF4E])
- Eif4ebp1/107151960 [EIF4EBP1] -| Eif4e2 group
- Pik3cb group -> Akt3/Akt1/Akt2
- Akt3/Akt1/Akt2 -> Mtor (indirect effect)
- Mtor -> Rps6kb1/Rps6kb2
- Mtor -| Eif4ebp1/107151960 [EIF4EBP1]
- Rps6kb1/Rps6kb2 -> Rps6/107145533 [RP-S6e]
- Lipopolysaccharide -> Tlr4
- Tlr4 -> Rela/Nfkb1 (indirect effect)
- the complex of Vhl + Rbx1 + Elob + Eloc group (Eloc, 107137283 [ELOC], 107152958 [ELOC], 107159622 [ELOC]) -| Hif1a (ubiquitination)
- Nitric oxide -| Egln3/Egln2
- Egln3/Egln2 -> Hif1a
- Oxygen -> Egln3/Egln2
- Fe2+ -> Egln3/Egln2
- the complex of Arnt + Crebbp/Ep300 + Hif1a => Timp1; Ltbr; Epo; Tf/107143385 [TF]; Tfrc; Vegfa; Flt1; Egf; Serpine1; Angpt1/Angpt2/Angpt4; Tek; Edn1; Nos2; Nos3; Hmox1 group (Hmox1, 107148343 [HMOX1], 107151923 [HMOX1], 107159569 [HMOX1]); Nppa; Slc2a1; Pdk1; Hk3 group (Hk3, Hk2, Hk1, Hkdc1); Pfkl/Pfkm/Pfkp; Tpt1 group (Tpt1, Gapdh, 107140384 [GAPDH], 107156214 [GAPDH], 107158319 [GAPDH]); Aldoa/Aldob/Aldoc; Pgk1/107144087 [PGK]/107144088 [PGK]; Pfkfb3; Ldha group (Ldha, Ldhb, 107153140 [LDH], 107158177 [LDH]); Bcl2; Cdkn1a/Cdkn1b; Eno1/Eno3/107154935 [ENO1_2_3]
- Ascorbate -> Egln3/Egln2
- 2-Oxoglutarate -> Egln3/Egln2
- Cybb -> Superoxide
- Superoxide -> Plcg1/Plcg2
- Plcg1/Plcg2 -> Diacylglycerol; D-myo-Inositol 1,4,5-trisphosphate
- Diacylglycerol -> Prkca/Prkcb/Prkcg
- Prkca/Prkcb/Prkcg -> Mtor
- Prkca/Prkcb/Prkcg -| Egln3/Egln2
- Calcium cation -> Camk2d group (Camk2d, Camk2a, Camk2b, Camk2g)
- Camk2d group -> Crebbp/Ep300
- Pdk1 -| Pdha2 group (Pdha2, Pdha1, Pdhb, 107161117 [PDHA]) (phosphorylation)

[Genes]
- Ldha (107135690): L-lactate dehydrogenase A chain [K00016; EC 1.1.1.27]
- Ldhb (107152718): L-lactate dehydrogenase B chain [K00016; EC 1.1.1.27]
- 107153140: L-lactate dehydrogenase A-like 6A [K00016; EC 1.1.1.27]
- 107158177: L-lactate dehydrogenase C chain-like [K00016; EC 1.1.1.27]
- 107140384: LOW QUALITY PROTEIN: glyceraldehyde-3-phosphate dehydrogenase-like [K00134; EC 1.2.1.12]
- Tpt1 (107141055): LOW QUALITY PROTEIN: translationally-controlled tumor protein [K00134; EC 1.2.1.12]
- Gapdh (107154961): glyceraldehyde-3-phosphate dehydrogenase [K00134; EC 1.2.1.12]
- 107156214: LOW QUALITY PROTEIN: glyceraldehyde-3-phosphate dehydrogenase-like [K00134; EC 1.2.1.12]
- 107158319: glyceraldehyde-3-phosphate dehydrogenase [K00134; EC 1.2.1.12]
- Pdha2 (107141140): LOW QUALITY PROTEIN: pyruvate dehydrogenase E1 component subunit alpha, testis-specific form, mitochondrial [K00161; EC 1.2.4.1]
- Pdha1 (107144140): pyruvate dehydrogenase E1 component subunit alpha, somatic form, mitochondrial [K00161; EC 1.2.4.1]
- 107161117: pyruvate dehydrogenase E1 component subunit alpha, somatic form, mitochondrial [K00161; EC 1.2.4.1]
- Pdhb (107149656): pyruvate dehydrogenase E1 component subunit beta, mitochondrial [K00162; EC 1.2.4.1]
- Hmox1 (107139907): heme oxygenase 1 [K00510; EC 1.14.14.18]
- 107148343: LOW QUALITY PROTEIN: heme oxygenase 1-like [K00510; EC 1.14.14.18]
- 107151923: LOW QUALITY PROTEIN: heme oxygenase 1-like [K00510; EC 1.14.14.18]
- 107159569: heme oxygenase 1-like [K00510; EC 1.14.14.18]
- Hk3 (107144712): hexokinase-3 [K00844; EC 2.7.1.1]
- Hk2 (107154239): hexokinase-2 isoform X1 [K00844; EC 2.7.1.1]
- Hk1 (107154825): hexokinase-1 isoform X1 [K00844; EC 2.7.1.1]
- Hkdc1 (107154826): hexokinase HKDC1 [K00844; EC 2.7.1.1]
- Pfkl (107136169): ATP-dependent 6-phosphofructokinase, liver type [K00850; EC 2.7.1.11]
- Pfkm (107148581): ATP-dependent 6-phosphofructokinase, muscle type [K00850; EC 2.7.1.11]
- Pfkp (107150196): ATP-dependent 6-phosphofructokinase, platelet type isoform X1 [K00850; EC 2.7.1.11]
- Pik3cb (107143149): phosphatidylinositol 4,5-bisphosphate 3-kinase catalytic subunit beta isoform isoform X1 [K00922; EC 2.7.1.153]
- Pik3ca (107149519): phosphatidylinositol 4,5-bisphosphate 3-kinase catalytic subunit alpha isoform [K00922; EC 2.7.1.153]
- Pik3cd (107155522): phosphatidylinositol 4,5-bisphosphate 3-kinase catalytic subunit delta isoform isoform X1 [K00922; EC 2.7.1.153]
- 107144087: phosphoglycerate kinase 1-like [K00927; EC 2.7.2.3]
- 107144088: phosphoglycerate kinase 2-like [K00927; EC 2.7.2.3]
- Pgk1 (107160940): phosphoglycerate kinase 1 [K00927; EC 2.7.2.3]
- Pfkfb3 (107150217): 6-phosphofructo-2-kinase/fructose-2, 6-bisphosphatase 3 isoform X2 [K01103; EC 2.7.1.105, 3.1.3.46]
- Plcg1 (107138082): 1-phosphatidylinositol 4,5-bisphosphate phosphodiesterase gamma-1 [K01116; EC 3.1.4.11]
- Aldoa (107146917): fructose-bisphosphate aldolase A isoform X1 [K01623; EC 4.1.2.13]
- Aldob (107147742): fructose-bisphosphate aldolase B [K01623; EC 4.1.2.13]
- Aldoc (107155261): fructose-bisphosphate aldolase C [K01623; EC 4.1.2.13]
- 107154935: gamma-enolase [K01689; EC 4.2.1.11]
- Eno1 (107155530): alpha-enolase isoform X1 [K01689; EC 4.2.1.11]
- Eno3 (107159409): beta-enolase [K01689; EC 4.2.1.11]
- Bcl2 (107139463): apoptosis regulator Bcl-2 isoform X1 [K02161]
- Nfkb1 (107141352): nuclear factor NF-kappa-B p105 subunit isoform X1 [K02580]
- Pik3r1 (107139438): phosphatidylinositol 3-kinase regulatory subunit alpha isoform X2 [K02649]
- Pik3r3 (107141811): phosphatidylinositol 3-kinase regulatory subunit gamma [K02649]
- Pik3r2 (107145061): phosphatidylinositol 3-kinase regulatory subunit beta [K02649]
- Prkca (107158309): protein kinase C alpha type [K02677; EC 2.7.11.13]
- 107145533: small subunit ribosomal protein S6e [K02991]
- Rps6 (107156498): small subunit ribosomal protein S6e [K02991]
- Ltbr (107154971): lymphotoxin beta receptor TNFR superfamily member 3 [K03159]
- 107135711: translation initiation factor 4E [K03259]
- 107138453: translation initiation factor 4E [K03259]
- Eif4e2 (107138797): translation initiation factor 4E [K03259]
- Eif4e (107141331): translation initiation factor 4E [K03259]
- Eif4e1b (107144628): translation initiation factor 4E [K03259]
- 107147118: translation initiation factor 4E [K03259]
- Rbx1 (107155854): E3 ubiquitin-protein ligase RBX1 isoform X1 [K03868; EC 2.3.2.32]
- Cul2 (107140410): cullin-2 isoform X1 [K03870]
- Vhl (107150134): von Hippel-Lindau disease tumor suppressor [K03871]
- 107137283: elongin-C [K03872]
- Eloc (107142450): elongin-C [K03872]
- 107152958: elongin-C-like [K03872]
- 107159622: elongin-C [K03872]
- Elob (107146495): elongin-B [K03873]
- Serpine1 (107147076): plasminogen activator inhibitor 1 [K03982]
- Egf (107141390): LOW QUALITY PROTEIN: pro-epidermal growth factor [K04357]
- Egfr (107146095): epidermal growth factor receptor isoform X1 [K04361; EC 2.7.10.1]
- Map2k1 (107138000): dual specificity mitogen-activated protein kinase kinase 1 isoform X1 [K04368; EC 2.7.12.2]
- Map2k2 (107157283): dual specificity mitogen-activated protein kinase kinase 2 [K04369; EC 2.7.12.2]
- Mapk3 (107146562): mitogen-activated protein kinase 3 [K04371; EC 2.7.11.24]
- Mapk1 (107154676): mitogen-activated protein kinase 1 [K04371; EC 2.7.11.24]
- Mknk1 (107141803): MAP kinase-interacting serine/threonine-protein kinase 1 isoform X2 [K04372; EC 2.7.11.1]
- Mknk2 (107157261): MAP kinase-interacting serine/threonine-protein kinase 2 isoform X1 [K04372; EC 2.7.11.1]
- Akt3 (107140468): RAC-gamma serine/threonine-protein kinase isoform X2 [K04456; EC 2.7.11.1]
- Akt1 (107151082): RAC-alpha serine/threonine-protein kinase isoform X1 [K04456; EC 2.7.11.1]
- Akt2 (107151462): RAC-beta serine/threonine-protein kinase isoform X1 [K04456; EC 2.7.11.1]
- Crebbp (107146666): CREB-binding protein isoform X1 [K04498; EC 2.3.1.48]
- Ep300 (107155853): histone acetyltransferase p300 isoform X1 [K04498; EC 2.3.1.48]
- Camk2d (107141405): calcium/calmodulin-dependent protein kinase type II subunit delta isoform X9 [K04515; EC 2.7.11.17]
- Camk2a (107142680): calcium/calmodulin-dependent protein kinase type II subunit alpha isoform X1 [K04515; EC 2.7.11.17]
- Camk2b (107146068): calcium/calmodulin-dependent protein kinase type II subunit beta isoform X1 [K04515; EC 2.7.11.17]
- Camk2g (107158156): calcium/calmodulin-dependent protein kinase type II subunit gamma isoform X1 [K04515; EC 2.7.11.17]
- Ins (107157066): insulin [K04526]
- Insr (107157473): insulin receptor isoform X1 [K04527; EC 2.7.10.1]
- Ifng (107140076): interferon gamma [K04687]
- Rps6kb1 (107150382): ribosomal protein S6 kinase beta-1 isoform X1 [K04688; EC 2.7.11.1]
- Rps6kb2 (107157003): ribosomal protein S6 kinase beta-2 isoform X1 [K04688; EC 2.7.11.1]
- Stat3 (107150570): signal transducer and activator of transcription 3 isoform X1 [K04692]
- Rela (107156942): transcription factor p65 [K04735]
- Il6r (107156605): interleukin-6 receptor subunit alpha [K05055]
- Erbb2 (107160020): receptor tyrosine-protein kinase erbB-2 [K05083; EC 2.7.10.1]
- Igf1r (107148359): insulin-like growth factor 1 receptor [K05087; EC 2.7.10.1]
- Flt1 (107140770): vascular endothelial growth factor receptor 1 [K05096; EC 2.7.10.1]
- Tek (107147869): angiopoietin-1 receptor isoform X1 [K05121; EC 2.7.10.1]
- Ifngr1 (107155664): interferon gamma receptor 1 isoform X1 [K05132]
- Ifngr2 (107136144): interferon gamma receptor 2 [K05133]
- Il6 (107146026): interleukin-6 [K05405]
- Epo (107146608): erythropoietin [K05437]
- Vegfa (107143955): vascular endothelial growth factor A isoform X1 [K05448]
- Igf1 (107139962): insulin-like growth factor I isoform X1 [K05459]
- Angpt1 (107142859): angiopoietin 1 [K05465]
- Angpt2 (107158191): angiopoietin 2 [K05466]
- Angpt4 (107142671): angiopoietin 4 [K05467]
- Plcg2 (107150868): 1-phosphatidylinositol 4,5-bisphosphate phosphodiesterase gamma-2 isoform X2 [K05859; EC 3.1.4.11]
- Tfrc (107143201): transferrin receptor protein 1 isoform X2 [K06503]
- Cdkn1b (107152676): cyclin-dependent kinase inhibitor 1B [K06624]
- Cdkn1a (107143854): cyclin-dependent kinase inhibitor 1 [K06625]
- Mtor (107155502): serine/threonine-protein kinase mTOR [K07203; EC 2.7.11.1]
- 107151960: eukaryotic translation initiation factor 4E-binding protein 1-like [K07205]
- Eif4ebp1 (107155339): eukaryotic translation initiation factor 4E-binding protein 1 [K07205]
- Slc2a1 (107141876): solute carrier family 2, facilitated glucose transporter member 1 [K07299]
- Hif1a (107145894): hypoxia-inducible factor 1-alpha isoform X1 [K08268]
- Epas1 (107137310): endothelial PAS domain-containing protein 1 isoform X2 [K09095]
- Arnt (107156832): aryl hydrocarbon receptor nuclear translocator isoform X1 [K09097]
- Egln3 (107147239): prolyl hydroxylase EGLN3 [K09592; EC 1.14.11.29]
- Egln2 (107151442): prolyl hydroxylase EGLN2 isoform X1 [K09592; EC 1.14.11.29]
- Tlr4 (107152144): toll-like receptor 4 isoform X1 [K10160]
- Pdk1 (107136926): pyruvate dehydrogenase (acetyl-transferring) kinase isozyme 1, mitochondrial isoform X1 [K12077; EC 2.7.11.2]
- Nppa (107155409): natriuretic peptide A [K12334]
- Nos2 (107155278): nitric oxide synthase, inducible isoform X2 [K13241; EC 1.14.13.39]
- Nos3 (107148937): nitric oxide synthase, endothelial [K13242; EC 1.14.13.39]
- Tf (107143384): transferrin [K14736]
- 107143385: transferrin [K14736]
- Edn1 (107149254): endothelin-1 [K16366]
- Timp1 (107144335): metalloproteinase inhibitor 1 [K16451]
- Prkcb (107146552): protein kinase C beta type isoform X1 [K19662; EC 2.7.11.13]
- Prkcg (107158898): protein kinase C gamma type [K19663; EC 2.7.11.13]
- Cybb (107144192): LOW QUALITY PROTEIN: cytochrome b-245 heavy chain [K21421; EC 1.-.-.-]
